Organism: Micromonas commoda
Source: MapMan bin assignment (PLAZA 5.0)

Aminotransferase (1):
MCO01G592

MapMan bin: Amino acid metabolism > degradation > aromatic amino acid > tyrosine
Identifier: 4.2.8.4
Parent bin: Amino acid metabolism > degradation > aromatic amino acid
Child terms with annotated genes: Amino acid metabolism > degradation > aromatic amino acid > tyrosine > tyrosine aminotransferase (TAT) (1)
